Clusters of the STRING functional association network
Organism: Nicotiana tabacum

BSD domain, and DNA binding domain: LOC107762948, LOC107771797, LOC107774869, LOC107775507, LOC107782840, LOC107783484, LOC107786394, LOC107786740, LOC107797044, LOC107800773, LOC107804761, LOC107804837, LOC107812348, LOC107815223, LOC107815994
BSD domain, and Salicylic acid mediated signaling pathway: LOC107762948, LOC107771797, LOC107782840, LOC107804837, LOC107815994
Mixed, incl. BSD domain, and Zn-cluster domain: LOC107774869, LOC107783484, LOC107797044, LOC107800773, LOC107804761, LOC107812348, LOC107815223
Expansin, and DNA binding domain: LOC107783096, LOC107793701, LOC107804813, LOC107807308, LOC107824266
Mixed, incl. CRT-like, chloroquine-resistance transporter-like, and BSD domain: LOC107762836, LOC107762960, LOC107777032, LOC107782938, LOC107785222, LOC107797555, LOC107799996, LOC107805398, LOC107806259, LOC107807841, LOC107808626, LOC107810037, LOC107810589, LOC107810648, LOC107811374, LOC107820331, LOC107824063, LOC107826121, LOC107828061
Mixed, incl. BSD domain, and Rare lipoprotein A (RlpA)-like double-psi beta-barrel: LOC107762836, LOC107777032, LOC107782938, LOC107785222, LOC107797555, LOC107799996, LOC107807841, LOC107810037, LOC107810589, LOC107810648, LOC107824063, LOC107826121
Mixed, incl. Domain in transcription factors and synapse-associated proteins, and Rare lipoprotein A (RlpA)-like double-psi beta-barrel: LOC107762836, LOC107777032, LOC107797555, LOC107799996, LOC107810648, LOC107826121
Mixed, incl. BSD domain, and Major pollen allergen Lol pI: LOC107782938, LOC107785222, LOC107807841, LOC107810037, LOC107810589, LOC107824063
Mixed, incl. CRT-like, chloroquine-resistance transporter-like, and THH1/TOM1/TOM3 domain: LOC107762960, LOC107805398, LOC107806259, LOC107820331, LOC107828061
Mixed, incl. Zn-cluster domain, and G-box binding protein MFMR: LOC107759473, LOC107759670, LOC107765238, LOC107769704, LOC107772286, LOC107773587, LOC107792230, LOC107796239, LOC107796529, LOC107800804, LOC107811574, LOC107818082, LOC107824584, LOC107832061, NtEIG-D48
Plant zinc cluster domain, and G-box binding protein MFMR: LOC107759473, LOC107769704, LOC107772286, LOC107773587, LOC107792230
Zn-cluster domain, and Dof domain, zinc finger: LOC107765238, LOC107800804, LOC107811574, LOC107818082, NtEIG-D48
Major pollen allergen Lol pI, and DNA binding domain: LOC107760609, LOC107760651, LOC107760991, LOC107775587, LOC107780052, LOC107787837, LOC107790651, LOC107792713, LOC107794838, LOC107800850, LOC107803830, LOC107815437, LOC107820713, LOC107827402, LOC107829069, LOC107780047
RF2-like transcription factor, bZIP domain, and WRKY transcription factor, plant: LOC107775587, LOC107800850, LOC107803830, LOC107815437, LOC107827402
Mixed, incl. Nucleolar complex protein 4, and U3 small nucleolar RNA-associated protein 15, C-terminal: LOC107760954, LOC107761795, LOC107768711, LOC107799409, LOC107816483, LOC107817394
Major pollen allergen Lol pI, and This presumed domain is named after Emsy N Terminus (ENT). Emsy is a protein that is amplified in breast cancer and interacts with BRCA2. The N terminus of this protein is found to be similar to other vertebrate and plant proteins of unknown ...: LOC107760609, LOC107760651, LOC107794838, LOC107820713, LOC107780047
Mixed, incl. Response regulator B-type, plant, and Homeobox-leucine zipper protein, class I, plant: LOC107775114, LOC107783650, LOC107786660, LOC107802370, LOC107806655, LOC107806899, LOC107808545, LOC107808636, LOC107813766, LOC107815451, LOC107822143, LOC107832209
Mixed, incl. Homeobox-leucine zipper protein, class I, plant, and L-phenylalanine biosynthetic process: LOC107783650, LOC107786660, LOC107806655, LOC107806899, LOC107813766, LOC107832209
Mixed, incl. Glucosinolate biosynthesis, and Dehydration-responsive element-binding protein 1A-I: LOC107759261, LOC107783945, LOC107803442, LOC107803997, LOC107815256, LOC107817482
Mixed, incl. CXXC motif containing zinc binding protein, eukaryotic, and SBP domain: NtabSPL6-3, NtabSPL6-4, NtabSPL6-5, NtabSPL6-6, NtabSPL6-7, NtabSPL6-1, LOC107759552, LOC107761408, LOC107765023, LOC107771391, LOC107772849, LOC107782146, LOC107784933, LOC107787966, LOC107789474, LOC107790474, LOC107790807, LOC107790990, LOC107791857, LOC107792624, LOC107792965, LOC107793138, LOC107793563, LOC107793647, LOC107801515, LOC107803626, LOC107804274, LOC107805712, LOC107806131, LOC107806342, LOC107811688, LOC107811832, LOC107814998, LOC107815335, LOC107820735, LOC107822380, LOC107824099, LOC107828642, LOC107832358
Mixed, incl. SBP domain, and Argonaut, glycine-rich domain: NtabSPL6-3, NtabSPL6-4, NtabSPL6-5, NtabSPL6-6, NtabSPL6-7, NtabSPL6-1, LOC107759552, LOC107761408, LOC107765023, LOC107771391, LOC107772849, LOC107784933, LOC107787966, LOC107789474, LOC107790990, LOC107791857, LOC107792624, LOC107792965, LOC107793138, LOC107793563, LOC107793647, LOC107803626, LOC107804274, LOC107805712, LOC107806131, LOC107806342, LOC107811832, LOC107814998, LOC107815335, LOC107820735, LOC107822380, LOC107824099, LOC107828642, LOC107832358
Mixed, incl. Glutamine synthetase, catalytic domain, and Transcription factor GRAS: LOC107759552, LOC107761408, LOC107784933, LOC107790990, LOC107791857, LOC107792624, LOC107792965, LOC107793138, LOC107793563, LOC107793647, LOC107803626, LOC107805712, LOC107806131, LOC107815335, LOC107824099, LOC107832358
Mostly uncharacterized, incl. Glutamine synthetase, catalytic domain, and Glutamine synthetase, catalytic domain: LOC107761408, LOC107784933, LOC107791857, LOC107792624, LOC107792965, LOC107793563, LOC107793647, LOC107803626, LOC107805712, LOC107815335, LOC107824099
Mixed, incl. Glutamine synthetase, catalytic domain, and Thaumatin, conserved site: LOC107761408, LOC107791857, LOC107792965, LOC107793563, LOC107805712, LOC107824099
Mixed, incl. Glutamine synthetase, catalytic domain, and Myrcene synthase activity: LOC107784933, LOC107792624, LOC107793647, LOC107803626, LOC107815335
Mixed, incl. Argonaut, glycine-rich domain, and SBP domain: NtabSPL6-3, NtabSPL6-4, NtabSPL6-5, NtabSPL6-6, NtabSPL6-1, LOC107765023, LOC107771391, LOC107772849, LOC107787966, LOC107789474, LOC107804274, LOC107806342, LOC107811832, LOC107814998, LOC107820735, LOC107828642
Mixed, incl. Argonaut, glycine-rich domain, and SBP domain: NtabSPL6-5, NtabSPL6-6, NtabSPL6-1, LOC107765023, LOC107787966, LOC107789474, LOC107804274, LOC107806342, LOC107814998, LOC107820735, LOC107828642
Mixed, incl. Argonaut, glycine-rich domain, and Auxin response factor: LOC107789474, LOC107804274, LOC107814998, LOC107820735, LOC107828642
Argonaut, glycine-rich domain, and SBP domain: NtabSPL6-6, NtabSPL6-1, LOC107765023, LOC107787966, LOC107806342
Mixed, incl. VID27 C-terminal WD40-like domain, and Putative transmembrane family 234: LOC107759654, LOC107761599, LOC107770187, LOC107774751, LOC107781539, LOC107786296, LOC107787654, LOC107791123, LOC107798418, LOC107800230, LOC107800318, LOC107804808, LOC107807636, LOC107814852, LOC107815230, LOC107819463, LOC107823647, LOC107826022
VID27 C-terminal WD40-like domain, and Phospholipase A1-II: LOC107761599, LOC107774751, LOC107781539, LOC107786296, LOC107800230, LOC107823647
Sugar phosphate transporter domain, and GDSL-like Lipase/Acylhydrolase: LOC107759654, LOC107787654, LOC107791123, LOC107804808, LOC107814852, LOC107815230, LOC107819463, LOC107826022
DNA glycosylase, plant, and SPEAR family: LOC107759302, LOC107760412, LOC107767808, LOC107777683, LOC107778975, LOC107779845, LOC107782837, LOC107789136, LOC107793522, LOC107795496, LOC107799977, LOC107801009, LOC107808652, LOC107811978, LOC107815333, LOC107815670, LOC107816337, LOC107823844, LOC107832846
Mixed, incl. DNA glycosylase, plant, and SPEAR family: LOC107760412, LOC107767808, LOC107777683, LOC107779845, LOC107782837, LOC107789136, LOC107793522, LOC107795496, LOC107799977, LOC107801009, LOC107815333, LOC107815670, LOC107823844, LOC107832846
Dehydration-responsive element-binding protein 1A-I, and Pepsin-like domain, plant: LOC107767808, LOC107779845, LOC107789136, LOC107799977, LOC107815333
Mixed, incl. Utp11 protein, and Nop14-like family: LOC107760883, LOC107768241, LOC107774303, LOC107791871, LOC107817960
SPEAR family, and DNA demethylase activity: LOC107777683, LOC107793522, LOC107795496, LOC107801009, LOC107832846
Mixed, incl. SANT domain, and VPS35 endosomal protein sorting factor-like: LOC107761422, LOC107762054, LOC107762651, LOC107764377, LOC107764606, LOC107766028, LOC107767388, LOC107767484, LOC107767984, LOC107770029, LOC107770741, LOC107773146, LOC107773502, LOC107774404, LOC107775225, LOC107775558, LOC107778765, LOC107779097, LOC107783478, LOC107784585, LOC107785142, LOC107786318, LOC107788801, LOC107789073, LOC107789748, LOC107790243, LOC107792767, LOC107794285, LOC107796078, LOC107800748, LOC107801057, LOC107801809, LOC107802566, LOC107802866, LOC107803206, LOC107803364, LOC107806142, LOC107809353, LOC107812061, LOC107812899, LOC107813082, LOC107813325, LOC107816622, LOC107817283, LOC107818464, LOC107819270, LOC107821409, LOC107822959, LOC107824524, LOC107827724, LOC107828003, LOC107829072
SANT domain, and VPS35 endosomal protein sorting factor-like: LOC107762054, LOC107762651, LOC107764377, LOC107764606, LOC107766028, LOC107767388, LOC107767484, LOC107770029, LOC107770741, LOC107773146, LOC107773502, LOC107775225, LOC107775558, LOC107778765, LOC107779097, LOC107783478, LOC107784585, LOC107785142, LOC107788801, LOC107789073, LOC107790243, LOC107796078, LOC107800748, LOC107801057, LOC107802566, LOC107802866, LOC107803206, LOC107803364, LOC107806142, LOC107812061, LOC107812899, LOC107813082, LOC107813325, LOC107817283, LOC107821409, LOC107822959, LOC107824524, LOC107827724, LOC107828003
SANT domain, and VPS35 endosomal protein sorting factor-like: LOC107762054, LOC107762651, LOC107764606, LOC107766028, LOC107767388, LOC107767484, LOC107770029, LOC107770741, LOC107775225, LOC107775558, LOC107778765, LOC107783478, LOC107784585, LOC107785142, LOC107788801, LOC107789073, LOC107796078, LOC107800748, LOC107801057, LOC107802566, LOC107802866, LOC107803206, LOC107803364, LOC107806142, LOC107812899, LOC107813082, LOC107813325, LOC107817283, LOC107821409, LOC107822959, LOC107824524, LOC107827724, LOC107828003
